Regulon: Potri.018G049700 targets
Species: Populus trichocarpa
Database: PlantRegMap
Method: promoter motif matches that lie in conserved elements or pass the FunTFBS conservation filter

Targets with a functional binding site (FunTFBS) (2):
Potri.006G060000, Potri.T079400

Targets with a motif in a conserved element (14):
Potri.013G141500, Potri.008G116100, Potri.009G079300, Potri.002G211100, Potri.006G074100, Potri.001G295600, Potri.007G018800, Potri.008G005100, Potri.009G079200, Potri.010G020300, Potri.004G100200, Potri.011G092000, Potri.005G148400, Potri.013G142700
